# RNA processing > RNA modification > adenosine deamination > TAD2-TAD3 tRNA adenosine deaminase complex > component TAD3

Organism: Dioscorea dumetorum
Source: MapMan bin assignment (PLAZA 5.0)

Genes assigned to this bin (1):
- DDU500G0351

Identifier: 16.5.1.2.2
Parent bin: RNA processing > RNA modification > adenosine deamination > TAD2-TAD3 tRNA adenosine deaminase complex
